Taurine Metabolism (SMP0381295)

Organism: Bacteroides pyogenes DSM 20611 = JCM 6294
Category: Metabolite Pathway / Metabolic
Propagated by homology from SMP0000797

Summary:
Taurine enters into the cytoplasm through a taurine ATP-binding cassette (ABC) transporters. Once inside, the enzyme taurine dioxygenase encourages the interaction between taurine, oxoglutaric acid and oxygen resulting in the release of succinic acid, sulfite, aminoacetaldehyde, and carbon dioxide.

Genes in the diagram:
JCM6294_1008, JCM6294_2661, JCM6294_1447, JCM6294_656

Compounds and other labels in the diagram:
Adenosine diphosphate; Adenosine triphosphate; Aminoacetaldehyde; Carbon dioxide; Hydrogen Ion; Oxoglutaric acid; Oxygen; Phosphate; Succinic acid; Sulfite; Taurine; Water